Protoporphyrin-IX biosynthesis in Trichoplusia ni

Class: Porphyrin-containing compound metabolism. Proteins placed by automatic annotation (unreviewed entries).

Sub-pathway: 5-aminolevulinate from glycine
Step 1 of 1: 5-aminolevulinate synthase (EC 2.3.1.37). Genes: LOC113500512 (A0A7E5W9I1)
  succinyl-CoA + glycine + H(+) = 5-aminolevulinate + CO2 + CoA [RHEA:12921]

Sub-pathway: coproporphyrinogen-III from 5-aminolevulinate
Step 1 of 4: porphobilinogen synthase (EC 4.2.1.24). Genes: LOC113494620 (A0A7E5VKM0)
  2 5-aminolevulinate = porphobilinogen + 2 H2O + H(+) [RHEA:24064]
Step 3 of 4: uroporphyrinogen-III synthase (EC 4.2.1.75). Genes: LOC113505329 (A0A7E5WSH6)
  hydroxymethylbilane = uroporphyrinogen III + H2O [RHEA:18965]
Step 4 of 4: uroporphyrinogen decarboxylase (EC 4.1.1.37). Genes: LOC113508348 (A0A7E5X401)
  uroporphyrinogen III + 4 H(+) = coproporphyrinogen III + 4 CO2 [RHEA:19865]

Sub-pathway: protoporphyrin-IX from protoporphyrinogen-IX
Step 1 of 1: protoporphyrinogen oxidase (EC 1.3.3.4). Genes: LOC113501306 (A0A7E5WBY4), LOC113506433 (A0A7E5WW78)
  protoporphyrinogen IX + 3 O2 = protoporphyrin IX + 3 H2O2 [RHEA:25576]

Not placed at a step:
Other members. Genes: LOC113499803 (A0A7E5W631), LOC113500284 (A0A7E5W8J4), LOC113505143 (A0A7E5WRT1)
